Organism: Phyllostachys edulis
Source: MapMan bin assignment (PLAZA 5.0)

Genes assigned to this bin (2):
- PH02Gene15566
- PH02Gene39373

MapMan bin: Protein translocation > endoplasmic reticulum > GET post-translational insertion system > GET4-GET5 scaffold subcomplex > GET3-recruitment component GET4
Identifier: 23.3.2.3.1
Parent bin: Protein translocation > endoplasmic reticulum > GET post-translational insertion system > GET4-GET5 scaffold subcomplex
